Menaquinone biosynthesis in Mangrovimicrobium sediminis

Class: Quinol/quinone metabolism. Proteins placed by automatic annotation (unreviewed entries).

Sub-pathway: menaquinol from 1,4-dihydroxy-2-naphthoate
Step 2 of 2: demethylmenaquinone methyltransferase (EC 2.1.1.163); 2-methoxy-6-polyprenyl-1,4-benzoquinol methylase (EC 2.1.1.201). Genes: ubiE (E4634_12260, A0A4Z0M0P2)
  a 2-demethylmenaquinol + S-adenosyl-L-methionine = a menaquinol + S-adenosyl-L-homocysteine + H(+) [RHEA:42640]
  a 2-methoxy-6-(all-trans-polyprenyl)benzene-1,4-diol + S-adenosyl-L-methionine = a 5-methoxy-2-methyl-3-(all-trans-polyprenyl)benzene-1,4-diol + S-adenosyl-L-homocysteine + H(+) [RHEA:28286]

Not placed at a step:
Other members. Genes: E4634_12210 (A0A4Z0M0M8), E4634_08590 (A0A4Z0M4E6), E4634_03635 (A0A4Z0M6P3)
